Organism: Panicum hallii
Source: MapMan bin assignment (PLAZA 5.0)

Genes assigned to this bin (2):
- Pahal.5G043200
- Pahal.5G043300

MapMan bin: Phytohormone action > signalling peptides > NCRP (non-cysteine-rich-peptide) category > TDL-peptide activity > TDL-peptide receptor (EMS1/MSP1)
Identifier: 11.10.1.7.2
Parent bin: Phytohormone action > signalling peptides > NCRP (non-cysteine-rich-peptide) category > TDL-peptide activity
